Glycerophospholipid metabolism in Aeromonas veronii AVNIH1 (part 1 of 2)
Subsystem of AGORA2 Aeromonas veronii AVNIH1, a genome-scale metabolic model of Aeromonas veronii AVNIH1, version 2.01. It holds 183 reactions and 29 genes.

reaction | equation | compartment | EC | gene rule | PMID
13PPDHr: 1,3-propanediol dehydrogenase, reversible | 3-Hydroxypropanal + proton + Nicotinamide adenine dinucleotide - reduced ⇌ Propane-1,3-diol + Nicotinamide adenine dinucleotide | cytosol | 1.1.1.202 | Aeromonas_veronii_AVNIH1__.RAST.CDS.743 | -
AIHPDCOATA: 14-methyl-hexa-decanoyl-ACP[acyl-carrier-protein] transferase | 14-methyl-hexa-decanoyl-ACP + Coenzyme A ⇌ acyl carrier protein + fa12coa,Anteiso-C17:0 CoA Anteisoheptadecanoyl-CoA | cytosol | 2.3.1.180 | Aeromonas_veronii_AVNIH1__.RAST.CDS.324 | -
2MBCOATA: 2-methylbutanoyl-CoA[acyl-carrier-protein] transferase | 2-methylbutanoyl-CoA(4-) + acyl carrier protein ⇌ 2-methylbutanoyl-ACP,2-methylbutyryl-ACP + Coenzyme A | cytosol | 2.3.1.180 | Aeromonas_veronii_AVNIH1__.RAST.CDS.324 | -
AIPDCOATA: 12-methyl-tetra-decanoyl-ACP[acyl-carrier-protein] transferase | 12-methyl-tetra-decanoyl-ACP + Coenzyme A ⇌ acyl carrier protein + fa4coa,Anteiso-C15:0 CoA Anteisopentadecanoyl-CoA | cytosol | 2.3.1.180 | Aeromonas_veronii_AVNIH1__.RAST.CDS.324 | -
IBCOATA: 2-methylpropionyl-CoA[acyl-carrier-protein] transferase | acyl carrier protein + isobutyryl-CoA(4-) ⇌ 2-methylpropionyl-ACP,isobutyryl-ACP + Coenzyme A | cytosol | 2.3.1.180 | Aeromonas_veronii_AVNIH1__.RAST.CDS.324 | -
IHDCOATA: 14-methyl-pentadecanoyl-ACP[acyl-carrier-protein] transferase | 14-methyl-pentadecanoyl-ACP + Coenzyme A ⇌ acyl carrier protein + fa6coa,Iso-C16:0 CoA Isohexadecanoyl-CoA | cytosol | 2.3.1.180 | Aeromonas_veronii_AVNIH1__.RAST.CDS.324 | -
IHPDCOATA: 15-methyl-hexa-decanoyl-ACP[acyl-carrier-protein] transferase | 15-methyl-hexa-decanoyl-ACP + Coenzyme A ⇌ acyl carrier protein + fa11coa, Iso-C17:0 CoA Isoheptadecanoyl-CoA | cytosol | 2.3.1.180 | Aeromonas_veronii_AVNIH1__.RAST.CDS.324 | -
IPDCOATA: 13-methyl-tetra-decanoyl-ACP[acyl-carrier-protein] transferase | 13-methyl-tetra-decanoyl-ACP + Coenzyme A ⇌ acyl carrier protein + fa3coa,Iso-C15:0 CoA Isopentadecanoyl-CoA | cytosol | 2.3.1.180 | Aeromonas_veronii_AVNIH1__.RAST.CDS.324 | -
ITDCOATA: 12-methyl-tridecanoyl-ACP[acyl-carrier-protein] transferase | 12-methyl-tridecanoyl-ACP + Coenzyme A ⇌ acyl carrier protein + fa1coa,Iso-C14:0 CoA Isotetradecanoyl-CoA | cytosol | 2.3.1.180 | Aeromonas_veronii_AVNIH1__.RAST.CDS.324 | -
IVCOATA: 3-methylbutanoyl-CoA[acyl-carrier-protein] transferase | acyl carrier protein + Isovaleryl-CoA ⇌ 3-methylbutanoyl-ACP,isovaleryl-ACP + Coenzyme A | cytosol | 2.3.1.180 | Aeromonas_veronii_AVNIH1__.RAST.CDS.324 | -
PMTCOATA: hexadecanoyl-ACP[acyl-carrier-protein] transferase | Coenzyme A + Palmitoyl-ACP (n-C16:0ACP) ⇌ acyl carrier protein + Palmitoyl-CoA (n-C16:0CoA) | cytosol | 2.3.1.180 | Aeromonas_veronii_AVNIH1__.RAST.CDS.324 | -
STCOATA: stearyl-ACP[acyl-carrier-protein] transferase | Coenzyme A + Octadecanoyl-ACP (n-C18:0ACP) ⇌ acyl carrier protein + Stearoyl-CoA (n-C18:0CoA) | cytosol | 2.3.1.180 | Aeromonas_veronii_AVNIH1__.RAST.CDS.324 | -
TDCOATA: tetradecanoyl-ACP[acyl-carrier-protein] transferase | Coenzyme A + Myristoyl-ACP (n-C14:0ACP) ⇌ acyl carrier protein + Tetradecanoyl-CoA (n-C14:0CoA) | cytosol | 2.3.1.180 | Aeromonas_veronii_AVNIH1__.RAST.CDS.324 | -
ACOAAGPAT140: myristoyl-1-acylglycerol-3-phosphate O-acyltransferase | 1-tetradecanoyl-sn-glycerol 3-phosphate + Tetradecanoyl-CoA (n-C14:0CoA) → Coenzyme A + 1,2-ditetradecanoyl-sn-glycerol 3-phosphate | cytosol | 2.3.1.51 | Aeromonas_veronii_AVNIH1__.RAST.CDS.3208 | -
DASYN140: CDP-diacylglycerol synthetase (n-C14:0) | CTP + proton + 1,2-ditetradecanoyl-sn-glycerol 3-phosphate → CDP-1,2-ditetradecanoylglycerol + Diphosphate | cytosol | 2.7.7.41 | Aeromonas_veronii_AVNIH1__.RAST.CDS.1532 | -
PGSA140: Phosphatidylglycerol synthase (n-C14:0) | CDP-1,2-ditetradecanoylglycerol + Glycerol 3-phosphate → CMP + proton + Phosphatidylglycerophosphate (ditetradecanoyl, n-C14:0) | cytosol | 2.7.8.5 | Aeromonas_veronii_AVNIH1__.RAST.CDS.910 | -
PGPP140: phosphatidylglycerol phosphate phosphatase (n-C14:0) | Water + Phosphatidylglycerophosphate (ditetradecanoyl, n-C14:0) → Phosphatidylglycerol (ditetradecanoyl, n-C14:0) + hydrogenphosphate | cytosol | 3.1.3.27 | Aeromonas_veronii_AVNIH1__.RAST.CDS.1731 or Aeromonas_veronii_AVNIH1__.RAST.CDS.890 | -
CLPNS140: myristoyl-cardiolipin synthase | 2 Phosphatidylglycerol (ditetradecanoyl, n-C14:0) ⇌ cardiolipin (tetratetradecanoyl, n-C14:0) + Glycerol | cytosol | 2.7.8.- | Aeromonas_veronii_AVNIH1__.RAST.CDS.2240 or Aeromonas_veronii_AVNIH1__.RAST.CDS.3946 | -
CLPNS160: palmitoyl-cardiolipin synthase | 2 Phosphatidylglycerol (dihexadecanoyl, n-C16:0) ⇌ cardiolipin (tetrahexadecanoyl, n-C16:0) + Glycerol | cytosol | 2.7.8.- | Aeromonas_veronii_AVNIH1__.RAST.CDS.3946 or Aeromonas_veronii_AVNIH1__.RAST.CDS.2240 | -
CLPNS180: stearoyl-cardiolipin synthase | 2 Phosphatidylglycerol (dioctadecanoyl, n-C18:0) ⇌ cardiolipin (tetraoctadecanoyl, n-C18:0) + Glycerol | cytosol | 2.7.8.- | Aeromonas_veronii_AVNIH1__.RAST.CDS.2240 or Aeromonas_veronii_AVNIH1__.RAST.CDS.3946 | -
CLPNSAI15: anteisopentadecanoyl-cardiolipin synthase | 2 Phosphatidylglycerol (12-methyl-tetradecanoyl, anteiso-C15) ⇌ cardiolipin (12-methyl-tetradecanoyl, anteiso-C15) + Glycerol | cytosol | 2.7.8.- | Aeromonas_veronii_AVNIH1__.RAST.CDS.3946 or Aeromonas_veronii_AVNIH1__.RAST.CDS.2240 | -
CLPNSAI17: anteisoheptadecanoyl-cardiolipin synthase | 2 Phosphatidylglycerol (14-methyl-hexadecanoyl, anteiso-C17) ⇌ cardiolipin (14-methyl-hexadecanoyl, anteiso-C17) + Glycerol | cytosol | 2.7.8.- | Aeromonas_veronii_AVNIH1__.RAST.CDS.2240 or Aeromonas_veronii_AVNIH1__.RAST.CDS.3946 | -
CLPNSI14: isotetradecanoyl-cardiolipin synthase | 2 Phosphatidylglycerol (12-methyltridecanoyl, iso-C14) ⇌ cardiolipin (12-methyl-tridecanoyl, iso-C14) + Glycerol | cytosol | 2.7.8.- | Aeromonas_veronii_AVNIH1__.RAST.CDS.2240 or Aeromonas_veronii_AVNIH1__.RAST.CDS.3946 | -
CLPNSI15: isopentadecanoyl-cardiolipin synthase | 2 Phosphatidylglycerol (13-methyltetradecanoyl, iso-C15) ⇌ cardiolipin (13-methyl-tetradecanoyl, iso-C15) + Glycerol | cytosol | 2.7.8.- | Aeromonas_veronii_AVNIH1__.RAST.CDS.3946 or Aeromonas_veronii_AVNIH1__.RAST.CDS.2240 | -
CLPNSI16: isohexadecanoyl-cardiolipin synthase | 2 Phosphatidylglycerol (14-methylpentadecanoyl, iso-C16) ⇌ cardiolipin (14-methyl-pentadecanoyl, iso-C16) + Glycerol | cytosol | 2.7.8.- | Aeromonas_veronii_AVNIH1__.RAST.CDS.2240 or Aeromonas_veronii_AVNIH1__.RAST.CDS.3946 | -
CLPNSI17: isoheptadecanoyl-cardiolipin synthase | 2 Phosphatidylglycerol (15-methyl-hexadecanoyl, iso-C17) ⇌ cardiolipin (15-methyl-hexadecanoyl, iso-C17) + Glycerol | cytosol | 2.7.8.- | Aeromonas_veronii_AVNIH1__.RAST.CDS.3946 or Aeromonas_veronii_AVNIH1__.RAST.CDS.2240 | -
GLYCDx: Glycerol dehydrogenase | Glycerol + Nicotinamide adenine dinucleotide → glycerone + proton + Nicotinamide adenine dinucleotide - reduced | cytosol | 1.1.1.6 | Aeromonas_veronii_AVNIH1__.RAST.CDS.108 or Aeromonas_veronii_AVNIH1__.RAST.CDS.749 or Aeromonas_veronii_AVNIH1__.RAST.CDS.3055 | -
GLYK: Glycerol Kinase | ATP + Glycerol → ADP + Glycerol 3-phosphate + proton | cytosol | 2.7.1.30 | Aeromonas_veronii_AVNIH1__.RAST.CDS.931 | -
G3PAT120: glycerol-3-phosphate acyltransferase (C12:0) | Dodecanoyl-ACP (n-C12:0ACP) + Glycerol 3-phosphate → 1-acyl-sn-glycerol 3-phosphate(2-) + acyl carrier protein | cytosol | 2.3.1.15 | Aeromonas_veronii_AVNIH1__.RAST.CDS.2443 or (Aeromonas_veronii_AVNIH1__.RAST.CDS.322 and Aeromonas_veronii_AVNIH1__.RAST.CDS.3016) | -
AGPAT120: 1-tetradecanoyl-sn-glycerol 3-phosphate O-acyltransferase (n-C12:0) | 1-acyl-sn-glycerol 3-phosphate(2-) + Dodecanoyl-ACP (n-C12:0ACP) → acyl carrier protein + 1,2-didodecanoyl-sn-glycerol 3-phosphate | cytosol | 2.3.1.51 | Aeromonas_veronii_AVNIH1__.RAST.CDS.3208 | -
DASYN120: CDP-diacylglycerol synthetase (n-C12:0) | CTP + proton + 1,2-didodecanoyl-sn-glycerol 3-phosphate → CDP-1,2-didodecanoylglycerol + Diphosphate | cytosol | 2.7.7.41 | Aeromonas_veronii_AVNIH1__.RAST.CDS.1532 | -
PGSA120: Phosphatidylglycerol synthase (n-C12:0) | CDP-1,2-didodecanoylglycerol + Glycerol 3-phosphate → CMP + proton + Phosphatidylglycerophosphate (didodecanoyl, n-C12:0) | cytosol | 2.7.8.5 | Aeromonas_veronii_AVNIH1__.RAST.CDS.910 | -
PGPP120: phosphatidylglycerol phosphate phosphatase (n-C14:0) | Water + Phosphatidylglycerophosphate (didodecanoyl, n-C12:0) → Phosphatidylglycerol (didodecanoyl, n-C12:0) + hydrogenphosphate | cytosol | 3.1.3.27 | Aeromonas_veronii_AVNIH1__.RAST.CDS.1731 or Aeromonas_veronii_AVNIH1__.RAST.CDS.890 | -
PSSA120: Phosphatidylserine syntase (n-C12:0) | CDP-1,2-didodecanoylglycerol + L-serine → CMP + proton + phosphatidylserine (didodecanoyl, n-C12:0) | cytosol | 2.7.8.8 | Aeromonas_veronii_AVNIH1__.RAST.CDS.2766 | -
PSD120: Phosphatidylserine decarboxylase (n-C12:0) | proton + phosphatidylserine (didodecanoyl, n-C12:0) → Carbon dioxide + phosphatidylethanolamine (didodecanoyl, n-C12:0) | cytosol | 4.1.1.65 | Aeromonas_veronii_AVNIH1__.RAST.CDS.1799 | -
LPLIPAL1A120: Lysophospholipase L1 (2-acylglycerophosphotidate, n-C12:0) | 1-acyl-sn-glycerol 3-phosphate(2-) + Water → laurate + Glycerol 3-phosphate + proton | cytosol | 3.1.1.5 | Aeromonas_veronii_AVNIH1__.RAST.CDS.4061 or Aeromonas_veronii_AVNIH1__.RAST.CDS.2624 | -
G3PAT140: glycerol-3-phosphate acyltransferase (C14:0) | Glycerol 3-phosphate + Myristoyl-ACP (n-C14:0ACP) → 1-tetradecanoyl-sn-glycerol 3-phosphate + acyl carrier protein | cytosol | 2.3.1.15 | Aeromonas_veronii_AVNIH1__.RAST.CDS.2443 or (Aeromonas_veronii_AVNIH1__.RAST.CDS.3016 and Aeromonas_veronii_AVNIH1__.RAST.CDS.322) | -
AGPAT140: 1-tetradecanoyl-sn-glycerol 3-phosphate O-acyltransferase (n-C14:0) | 1-tetradecanoyl-sn-glycerol 3-phosphate + Myristoyl-ACP (n-C14:0ACP) → acyl carrier protein + 1,2-ditetradecanoyl-sn-glycerol 3-phosphate | cytosol | 2.3.1.51 | Aeromonas_veronii_AVNIH1__.RAST.CDS.3208 | -
LPLIPAL1A140: Lysophospholipase L1 (2-acylglycerophosphotidate, n-C14:0) | 1-tetradecanoyl-sn-glycerol 3-phosphate + Water → Glycerol 3-phosphate + proton + tetradecanoate (n-C14:0) | cytosol | 3.1.1.5 | Aeromonas_veronii_AVNIH1__.RAST.CDS.4061 or Aeromonas_veronii_AVNIH1__.RAST.CDS.2624 | -
G3PAT141: glycerol-3-phosphate acyltransferase (C14:1) | Glycerol 3-phosphate + cis-tetradec-7-enoyl-[acyl-carrier protein] (n-C14:1) → 1-tetradec-7-enoyl-sn-glycerol 3-phosphate + acyl carrier protein | cytosol | 2.3.1.15 | Aeromonas_veronii_AVNIH1__.RAST.CDS.2443 or (Aeromonas_veronii_AVNIH1__.RAST.CDS.3016 and Aeromonas_veronii_AVNIH1__.RAST.CDS.322) | -
AGPAT141: 1-tetradec-7-enoyl-sn-glycerol 3-phosphate O-acyltransferase (n-C14:1) | 1-tetradec-7-enoyl-sn-glycerol 3-phosphate + cis-tetradec-7-enoyl-[acyl-carrier protein] (n-C14:1) → acyl carrier protein + 1,2-ditetradec-7-enoyl-sn-glycerol 3-phosphate | cytosol | 2.3.1.51 | Aeromonas_veronii_AVNIH1__.RAST.CDS.3208 | -
DASYN141: CDP-diacylglycerol synthetase (n-C14:1) | CTP + proton + 1,2-ditetradec-7-enoyl-sn-glycerol 3-phosphate → CDP-1,2-ditetradec-7-enoylglycerol + Diphosphate | cytosol | 2.7.7.41 | Aeromonas_veronii_AVNIH1__.RAST.CDS.1532 | -
PGSA141: Phosphatidylglycerol synthase (n-C14:1) | CDP-1,2-ditetradec-7-enoylglycerol + Glycerol 3-phosphate → CMP + proton + Phosphatidylglycerophosphate (ditetradec-7-enoyl, n-C14:1) | cytosol | 2.7.8.5 | Aeromonas_veronii_AVNIH1__.RAST.CDS.910 | -
PGPP141: phosphatidylglycerol phosphate phosphatase (n-C14:1) | Water + Phosphatidylglycerophosphate (ditetradec-7-enoyl, n-C14:1) → Phosphatidylglycerol (ditetradec-7-enoyl, n-C14:1) + hydrogenphosphate | cytosol | 3.1.3.27 | Aeromonas_veronii_AVNIH1__.RAST.CDS.1731 or Aeromonas_veronii_AVNIH1__.RAST.CDS.890 | -
PSSA141: Phosphatidylserine syntase (n-C14:1) | CDP-1,2-ditetradec-7-enoylglycerol + L-serine → CMP + proton + phosphatidylserine (ditetradec-7-enoyl, n-C14:1) | cytosol | 2.7.8.8 | Aeromonas_veronii_AVNIH1__.RAST.CDS.2766 | -
PSD141: Phosphatidylserine decarboxylase (n-C14:1) | proton + phosphatidylserine (ditetradec-7-enoyl, n-C14:1) → Carbon dioxide + phosphatidylethanolamine (ditetradec-7-enoyl, n-C14:1) | cytosol | 4.1.1.65 | Aeromonas_veronii_AVNIH1__.RAST.CDS.1799 | -
LPLIPAL1A141: Lysophospholipase L1 (2-acylglycerophosphotidate, n-C14:1) | 1-tetradec-7-enoyl-sn-glycerol 3-phosphate + Water → Glycerol 3-phosphate + proton + tetradecenoate (n-C14:1) | cytosol | 3.1.1.5 | Aeromonas_veronii_AVNIH1__.RAST.CDS.4061 or Aeromonas_veronii_AVNIH1__.RAST.CDS.2624 | -
G3PAT160: glycerol-3-phosphate acyltransferase (C16:0) | Glycerol 3-phosphate + Palmitoyl-ACP (n-C16:0ACP) → 1-hexadecanoyl-sn-glycerol 3-phosphate + acyl carrier protein | cytosol | 2.3.1.15 | Aeromonas_veronii_AVNIH1__.RAST.CDS.2443 or (Aeromonas_veronii_AVNIH1__.RAST.CDS.322 and Aeromonas_veronii_AVNIH1__.RAST.CDS.3016) | -
ACOAAGPAT160: palmitoyl-1-acylglycerol-3-phosphate O-acyltransferase | 1-hexadecanoyl-sn-glycerol 3-phosphate + Palmitoyl-CoA (n-C16:0CoA) → Coenzyme A + 1,2-dihexadecanoyl-sn-glycerol 3-phosphate | cytosol | 2.3.1.51 | Aeromonas_veronii_AVNIH1__.RAST.CDS.3208 | -
DASYN160: CDP-diacylglycerol synthetase (n-C16:0) | CTP + proton + 1,2-dihexadecanoyl-sn-glycerol 3-phosphate → CDP-1,2-dihexadecanoylglycerol + Diphosphate | cytosol | 2.7.7.41 | Aeromonas_veronii_AVNIH1__.RAST.CDS.1532 | -
PGSA160: Phosphatidylglycerol synthase (n-C16:0) | CDP-1,2-dihexadecanoylglycerol + Glycerol 3-phosphate → CMP + proton + Phosphatidylglycerophosphate (dihexadecanoyl, n-C16:0) | cytosol | 2.7.8.5 | Aeromonas_veronii_AVNIH1__.RAST.CDS.910 | -
PGPP160: phosphatidylglycerol phosphate phosphatase (n-C16:0) | Water + Phosphatidylglycerophosphate (dihexadecanoyl, n-C16:0) → Phosphatidylglycerol (dihexadecanoyl, n-C16:0) + hydrogenphosphate | cytosol | 3.1.3.27 | Aeromonas_veronii_AVNIH1__.RAST.CDS.1731 or Aeromonas_veronii_AVNIH1__.RAST.CDS.890 | -
PSSA160: Phosphatidylserine syntase (n-C16:0) | CDP-1,2-dihexadecanoylglycerol + L-serine → CMP + proton + phosphatidylserine (dihexadecanoyl, n-C16:0) | cytosol | 2.7.8.8 | Aeromonas_veronii_AVNIH1__.RAST.CDS.2766 | -
PSD160: Phosphatidylserine decarboxylase (n-C16:0) | proton + phosphatidylserine (dihexadecanoyl, n-C16:0) → Carbon dioxide + phosphatidylethanolamine (dihexadecanoyl, n-C16:0) | cytosol | 4.1.1.65 | Aeromonas_veronii_AVNIH1__.RAST.CDS.1799 | -
AGPAT160: 1-hexadecanoyl-sn-glycerol 3-phosphate O-acyltransferase (n-C16:0) | 1-hexadecanoyl-sn-glycerol 3-phosphate + Palmitoyl-ACP (n-C16:0ACP) → acyl carrier protein + 1,2-dihexadecanoyl-sn-glycerol 3-phosphate | cytosol | 2.3.1.51 | Aeromonas_veronii_AVNIH1__.RAST.CDS.3208 | -
LPLIPAL1A160: Lysophospholipase L1 (2-acylglycerophosphotidate, n-C16:0) | 1-hexadecanoyl-sn-glycerol 3-phosphate + Water → Glycerol 3-phosphate + proton + Hexadecanoate (n-C16:0) | cytosol | 3.1.1.5 | Aeromonas_veronii_AVNIH1__.RAST.CDS.4061 or Aeromonas_veronii_AVNIH1__.RAST.CDS.2624 | -
G3PAT161: glycerol-3-phosphate acyltransferase (C16:1) | Glycerol 3-phosphate + cis-hexadec-9-enoyl-[acyl-carrier protein] (n-C16:1) → 1-hexadec-9-enoyl-sn-glycerol 3-phosphate + acyl carrier protein | cytosol | 2.3.1.15 | Aeromonas_veronii_AVNIH1__.RAST.CDS.2443 or (Aeromonas_veronii_AVNIH1__.RAST.CDS.3016 and Aeromonas_veronii_AVNIH1__.RAST.CDS.322) | -
AGPAT161: 1-hexadec-7-enoyl-sn-glycerol 3-phosphate O-acyltransferase (n-C16:1) | 1-hexadec-9-enoyl-sn-glycerol 3-phosphate + cis-hexadec-9-enoyl-[acyl-carrier protein] (n-C16:1) → acyl carrier protein + 1,2-dihexadec-9-enoyl-sn-glycerol 3-phosphate | cytosol | 2.3.1.51 | Aeromonas_veronii_AVNIH1__.RAST.CDS.3208 | -
DASYN161: CDP-diacylglycerol synthetase (n-C16:1) | CTP + proton + 1,2-dihexadec-9-enoyl-sn-glycerol 3-phosphate → CDP-1,2-dihexadec-9-enoylglycerol + Diphosphate | cytosol | 2.7.7.41 | Aeromonas_veronii_AVNIH1__.RAST.CDS.1532 | -
PGSA161: Phosphatidylglycerol synthase (n-C16:1) | CDP-1,2-dihexadec-9-enoylglycerol + Glycerol 3-phosphate → CMP + proton + Phosphatidylglycerophosphate (dihexadec-9-enoyl, n-C16:1) | cytosol | 2.7.8.5 | Aeromonas_veronii_AVNIH1__.RAST.CDS.910 | -
PGPP161: phosphatidylglycerol phosphate phosphatase (n-C16:1) | Water + Phosphatidylglycerophosphate (dihexadec-9-enoyl, n-C16:1) → Phosphatidylglycerol (dihexadec-9-enoyl, n-C16:1) + hydrogenphosphate | cytosol | 3.1.3.27 | Aeromonas_veronii_AVNIH1__.RAST.CDS.1731 or Aeromonas_veronii_AVNIH1__.RAST.CDS.890 | -
PSSA161: Phosphatidylserine syntase (n-C16:1) | CDP-1,2-dihexadec-9-enoylglycerol + L-serine → CMP + proton + phosphatidylserine (dihexadec-9-enoyl, n-C16:1) | cytosol | 2.7.8.8 | Aeromonas_veronii_AVNIH1__.RAST.CDS.2766 | -
PSD161: Phosphatidylserine decarboxylase (n-C16:1) | proton + phosphatidylserine (dihexadec-9-enoyl, n-C16:1) → Carbon dioxide + phosphatidylethanolamine (dihexadec-9enoyl, n-C16:1) | cytosol | 4.1.1.65 | Aeromonas_veronii_AVNIH1__.RAST.CDS.1799 | -
LPLIPAL1A161: Lysophospholipase L1 (2-acylglycerophosphotidate, n-C16:1) | 1-hexadec-9-enoyl-sn-glycerol 3-phosphate + Water → Glycerol 3-phosphate + proton + Hexadecenoate (n-C16:1) | cytosol | 3.1.1.5 | Aeromonas_veronii_AVNIH1__.RAST.CDS.4061 or Aeromonas_veronii_AVNIH1__.RAST.CDS.2624 | -
G3PAT180: glycerol-3-phosphate acyltransferase (C18:0) | Glycerol 3-phosphate + Octadecanoyl-ACP (n-C18:0ACP) → 1-octadecanoyl-sn-glycerol 3-phosphate + acyl carrier protein | cytosol | 2.3.1.15 | Aeromonas_veronii_AVNIH1__.RAST.CDS.2443 or (Aeromonas_veronii_AVNIH1__.RAST.CDS.322 and Aeromonas_veronii_AVNIH1__.RAST.CDS.3016) | -
ACOAAGPAT180: stearoyl-1-acylglycerol-3-phosphate O-acyltransferase | 1-octadecanoyl-sn-glycerol 3-phosphate + Stearoyl-CoA (n-C18:0CoA) → Coenzyme A + 1,2-dioctadecanoyl-sn-glycerol 3-phosphate | cytosol | 2.3.1.51 | Aeromonas_veronii_AVNIH1__.RAST.CDS.3208 | -
DASYN180: CDP-diacylglycerol synthetase (n-C18:0) | CTP + proton + 1,2-dioctadecanoyl-sn-glycerol 3-phosphate → CDP-1,2-dioctadecanoylglycerol + Diphosphate | cytosol | 2.7.7.41 | Aeromonas_veronii_AVNIH1__.RAST.CDS.1532 | -
PGSA180: Phosphatidylglycerol synthase (n-C18:0) | CDP-1,2-dioctadecanoylglycerol + Glycerol 3-phosphate → CMP + proton + Phosphatidylglycerophosphate (dioctadecanoyl, n-C18:0) | cytosol | 2.7.8.5 | Aeromonas_veronii_AVNIH1__.RAST.CDS.910 | -
PGPP180: phosphatidylglycerol phosphate phosphatase (n-C18:0) | Water + Phosphatidylglycerophosphate (dioctadecanoyl, n-C18:0) → Phosphatidylglycerol (dioctadecanoyl, n-C18:0) + hydrogenphosphate | cytosol | 3.1.3.27 | Aeromonas_veronii_AVNIH1__.RAST.CDS.1731 or Aeromonas_veronii_AVNIH1__.RAST.CDS.890 | -
PSSA180: Phosphatidylserine syntase (n-C18:0) | CDP-1,2-dioctadecanoylglycerol + L-serine → CMP + proton + phosphatidylserine (dioctadecanoyl, n-C18:0) | cytosol | 2.7.8.8 | Aeromonas_veronii_AVNIH1__.RAST.CDS.2766 | -
PSD180: Phosphatidylserine decarboxylase (n-C18:0) | proton + phosphatidylserine (dioctadecanoyl, n-C18:0) → Carbon dioxide + phosphatidylethanolamine (dioctadecanoyl, n-C18:0) | cytosol | 4.1.1.65 | Aeromonas_veronii_AVNIH1__.RAST.CDS.1799 | -
AGPAT180: 1-octadecanoyl-sn-glycerol 3-phosphate O-acyltransferase (n-C18:0) | 1-octadecanoyl-sn-glycerol 3-phosphate + Octadecanoyl-ACP (n-C18:0ACP) → acyl carrier protein + 1,2-dioctadecanoyl-sn-glycerol 3-phosphate | cytosol | 2.3.1.51 | Aeromonas_veronii_AVNIH1__.RAST.CDS.3208 | -
LPLIPAL1A180: Lysophospholipase L1 (2-acylglycerophosphotidate, n-C18:0) | 1-octadecanoyl-sn-glycerol 3-phosphate + Water → Glycerol 3-phosphate + proton + octadecanoate (n-C18:0) | cytosol | 3.1.1.5 | Aeromonas_veronii_AVNIH1__.RAST.CDS.4061 or Aeromonas_veronii_AVNIH1__.RAST.CDS.2624 | -
G3PAT181: glycerol-3-phosphate acyltransferase (C18:1) | Glycerol 3-phosphate + cis-octadec-11-enoyl-[acyl-carrier protein] (n-C18:1) → 1-octadec-11-enoyl-sn-glycerol 3-phosphate + acyl carrier protein | cytosol | 2.3.1.15 | Aeromonas_veronii_AVNIH1__.RAST.CDS.2443 or (Aeromonas_veronii_AVNIH1__.RAST.CDS.322 and Aeromonas_veronii_AVNIH1__.RAST.CDS.3016) | -
AGPAT181: 1-octadec-7-enoyl-sn-glycerol 3-phosphate O-acyltransferase (n-C18:1) | 1-octadec-11-enoyl-sn-glycerol 3-phosphate + cis-octadec-11-enoyl-[acyl-carrier protein] (n-C18:1) → acyl carrier protein + 1,2-dioctadec-11-enoyl-sn-glycerol 3-phosphate | cytosol | 2.3.1.51 | Aeromonas_veronii_AVNIH1__.RAST.CDS.3208 | -
DASYN181: CDP-diacylglycerol synthetase (n-C18:1) | CTP + proton + 1,2-dioctadec-11-enoyl-sn-glycerol 3-phosphate → CDP-1,2-dioctadec-11-enoylglycerol + Diphosphate | cytosol | 2.7.7.41 | Aeromonas_veronii_AVNIH1__.RAST.CDS.1532 | -
PGSA181: Phosphatidylglycerol synthase (n-C18:1) | CDP-1,2-dioctadec-11-enoylglycerol + Glycerol 3-phosphate → CMP + proton + Phosphatidylglycerophosphate (dioctadec-11-enoyl, n-C18:1) | cytosol | 2.7.8.5 | Aeromonas_veronii_AVNIH1__.RAST.CDS.910 | -
PGPP181: phosphatidylglycerol phosphate phosphatase (n-C18:1) | Water + Phosphatidylglycerophosphate (dioctadec-11-enoyl, n-C18:1) → Phosphatidylglycerol (dioctadec-11-enoyl, n-C18:1) + hydrogenphosphate | cytosol | 3.1.3.27 | Aeromonas_veronii_AVNIH1__.RAST.CDS.1731 or Aeromonas_veronii_AVNIH1__.RAST.CDS.890 | -
PSSA181: Phosphatidylserine syntase (n-C18:1) | CDP-1,2-dioctadec-11-enoylglycerol + L-serine → CMP + proton + phosphatidylserine (dioctadec-11-enoyl, n-C18:1) | cytosol | 2.7.8.8 | Aeromonas_veronii_AVNIH1__.RAST.CDS.2766 | -
PSD181: Phosphatidylserine decarboxylase (n-C18:1) | proton + phosphatidylserine (dioctadec-11-enoyl, n-C18:1) → Carbon dioxide + phosphatidylethanolamine (dioctadec-11-enoyl, n-C18:1) | cytosol | 4.1.1.65 | Aeromonas_veronii_AVNIH1__.RAST.CDS.1799 | -
LPLIPAL1A181: Lysophospholipase L1 (2-acylglycerophosphotidate, n-C18:1) | 1-octadec-11-enoyl-sn-glycerol 3-phosphate + Water → Glycerol 3-phosphate + proton + octadecenoate (n-C18:1) | cytosol | 3.1.1.5 | Aeromonas_veronii_AVNIH1__.RAST.CDS.4061 or Aeromonas_veronii_AVNIH1__.RAST.CDS.2624 | -
G3PATAI15: anteisopentadecanoyl-glycerol-3-phosphate O-acyltransferase | fa4coa,Anteiso-C15:0 CoA Anteisopentadecanoyl-CoA + Glycerol 3-phosphate + proton → 1-anteisopentadecanoyl-sn-glycerol 3-phosphate (12-methyl-tetradecanoyl, anteiso-C15) + Coenzyme A | cytosol | 2.3.1.15 | Aeromonas_veronii_AVNIH1__.RAST.CDS.2443 or (Aeromonas_veronii_AVNIH1__.RAST.CDS.322 and Aeromonas_veronii_AVNIH1__.RAST.CDS.3016) | -
ACOAAGPATAI15: anteisopentadecanoyl-1-acylglycerol-3-phosphate O-acyltransferase | 1-anteisopentadecanoyl-sn-glycerol 3-phosphate (12-methyl-tetradecanoyl, anteiso-C15) + fa4coa,Anteiso-C15:0 CoA Anteisopentadecanoyl-CoA → Coenzyme A + proton + 1,2-dianteisopentadecanoyl-sn-glycerol 3-phosphate (12-methyl-tetradecanoyl, anteiso-C15) | cytosol | 2.3.1.51 | Aeromonas_veronii_AVNIH1__.RAST.CDS.3208 | -
DASYNAI15: anteisopentadecanoyl-phosphatidate cytidylyltransferase | CTP + proton + 1,2-dianteisopentadecanoyl-sn-glycerol 3-phosphate (12-methyl-tetradecanoyl, anteiso-C15) → CDP-1,2-dianteisopentadecanoylglycerol (12-methyl-tetradecanoyl, anteiso-C15) + Diphosphate | cytosol | 2.7.7.41 | Aeromonas_veronii_AVNIH1__.RAST.CDS.1532 | -
PGSAAI15: anteisopentadecanoyl-CDPdiacylglycerolsn-glycerol-3-phosphate 3-phosphatidyltransferase | CDP-1,2-dianteisopentadecanoylglycerol (12-methyl-tetradecanoyl, anteiso-C15) + Glycerol 3-phosphate → CMP + proton + Phosphatidylglycerophosphate (12-methyl-tetradecanoyl, anteiso-C15) | cytosol | 2.7.8.5 | Aeromonas_veronii_AVNIH1__.RAST.CDS.910 | -
PGPPAI15: anteisopentadecanoyl-Phosphatidylglycerophosphate phosphohydrolase | Water + Phosphatidylglycerophosphate (12-methyl-tetradecanoyl, anteiso-C15) → Phosphatidylglycerol (12-methyl-tetradecanoyl, anteiso-C15) + hydrogenphosphate | cytosol | 3.1.3.27 | Aeromonas_veronii_AVNIH1__.RAST.CDS.1731 or Aeromonas_veronii_AVNIH1__.RAST.CDS.890 | -
PSSAAI15: anteisopentadecanoyl-CDPdiacylglycerol-serine O-phosphatidyltransferase | CDP-1,2-dianteisopentadecanoylglycerol (12-methyl-tetradecanoyl, anteiso-C15) + L-serine → CMP + proton + Phosphatidylserine (12-methyl-tetradecanoyl, anteiso-C15) | cytosol | 2.7.8.8 | Aeromonas_veronii_AVNIH1__.RAST.CDS.2766 | -
PSDAI15: anteisopentadecanoyl-phosphatidylserine decarboxylase | proton + Phosphatidylserine (12-methyl-tetradecanoyl, anteiso-C15) → Carbon dioxide + Phosphatidylethanolamine (12-methyl-tetradecanoyl, anteiso-C15) | cytosol | 4.1.1.65 | Aeromonas_veronii_AVNIH1__.RAST.CDS.1799 | -
G3PATAI17: anteisoheptadecanoyl-glycerol-3-phosphate O-acyltransferase | fa12coa,Anteiso-C17:0 CoA Anteisoheptadecanoyl-CoA + Glycerol 3-phosphate → 1-anteisoheptadecanoyl-sn-glycerol 3-phosphate (14-methyl-hexadecanoyl, anteiso-C17) + Coenzyme A | cytosol | 2.3.1.15 | Aeromonas_veronii_AVNIH1__.RAST.CDS.2443 or (Aeromonas_veronii_AVNIH1__.RAST.CDS.322 and Aeromonas_veronii_AVNIH1__.RAST.CDS.3016) | -
ACOAAGPATAI17: anteisoheptadecanoyl-1-acylglycerol-3-phosphate O-acyltransferase | 1-anteisoheptadecanoyl-sn-glycerol 3-phosphate (14-methyl-hexadecanoyl, anteiso-C17) + fa12coa,Anteiso-C17:0 CoA Anteisoheptadecanoyl-CoA → Coenzyme A + 1,2-dianteisoheptadecanoyl-sn-glycerol 3-phosphate (14-methyl-hexadecanoyl, anteiso-C17) | cytosol | 2.3.1.51 | Aeromonas_veronii_AVNIH1__.RAST.CDS.3208 | -
DASYNAI17: anteisoheptadecanoyl-phosphatidate cytidylyltransferase | CTP + proton + 1,2-dianteisoheptadecanoyl-sn-glycerol 3-phosphate (14-methyl-hexadecanoyl, anteiso-C17) → CDP-1,2-dianteisoheptadecanoylglycerol (14-methyl-hexadecanoyl, anteiso-C17) + Diphosphate | cytosol | 2.7.7.41 | Aeromonas_veronii_AVNIH1__.RAST.CDS.1532 | -
PGSAAI17: anteisoheptadecanoyl-CDPdiacylglycerolsn-glycerol-3-phosphate 3-phosphatidyltransferase | CDP-1,2-dianteisoheptadecanoylglycerol (14-methyl-hexadecanoyl, anteiso-C17) + Glycerol 3-phosphate → CMP + proton + Phosphatidylglycerophosphate (14-methyl-hexadecanoyl, anteiso-C17) | cytosol | 2.7.8.5 | Aeromonas_veronii_AVNIH1__.RAST.CDS.910 | -
PGPPAI17: anteisoheptadecanoyl-Phosphatidylglycerophosphate phosphohydrolase | Water + Phosphatidylglycerophosphate (14-methyl-hexadecanoyl, anteiso-C17) → Phosphatidylglycerol (14-methyl-hexadecanoyl, anteiso-C17) + hydrogenphosphate | cytosol | 3.1.3.27 | Aeromonas_veronii_AVNIH1__.RAST.CDS.1731 or Aeromonas_veronii_AVNIH1__.RAST.CDS.890 | -
PSSAAI17: anteisoheptadecanoyl-CDPdiacylglycerol-serine O-phosphatidyltransferase | CDP-1,2-dianteisoheptadecanoylglycerol (14-methyl-hexadecanoyl, anteiso-C17) + L-serine → CMP + proton + Phosphatidylserine (14-methyl-hexadecanoyl, anteiso-C17) | cytosol | 2.7.8.8 | Aeromonas_veronii_AVNIH1__.RAST.CDS.2766 | -
PSDAI17: anteisoheptadecanoyl-phosphatidylserine decarboxylase | proton + Phosphatidylserine (14-methyl-hexadecanoyl, anteiso-C17) → Carbon dioxide + Phosphatidylethanolamine (14-methyl-hexadecanoyl, anteiso-C17) | cytosol | 4.1.1.65 | Aeromonas_veronii_AVNIH1__.RAST.CDS.1799 | -